Organism: Anopheles aquasalis. Proteins placed by automatic annotation (unreviewed entries).

Other members. Genes: T1DJR2

Pathway: L-cysteine biosynthesis (amino-acid biosynthesis) in Anopheles aquasalis.
